Organism: Streptomyces hainanensis. Proteins placed by automatic annotation (unreviewed entries).

Sub-pathway: 2-oxobutanoate from pyruvate
Step 1 of 3: (R)-citramalate synthase (EC 2.3.3.21). Genes: E1283_26745 (A0A4R4T1V7)
  pyruvate + acetyl-CoA + H2O = (3R)-citramalate + CoA + H(+) [RHEA:19045]

Sub-pathway: L-isoleucine from 2-oxobutanoate
Step 1 of 4: acetolactate synthase (EC 2.2.1.6). Genes: E1283_14330 (A0A4R4TBT9), ilvN (E1283_14335, A0A4R4THX2)
  2 pyruvate + H(+) = (2S)-2-acetolactate + CO2 [RHEA:25249]
Step 2 of 4: ketol-acid reductoisomerase (NADP(+)) (EC 1.1.1.86); ketol-acid reductoisomerase [NAD(P)(+)] (EC 1.1.1.383). Genes: ilvC (E1283_14340, A0A4R4TIL3)
  (2R)-2,3-dihydroxy-3-methylbutanoate + NADP(+) = (2S)-2-acetolactate + NADPH + H(+) [RHEA:22068]
  (2R,3R)-2,3-dihydroxy-3-methylpentanoate + NADP(+) = (S)-2-ethyl-2-hydroxy-3-oxobutanoate + NADPH + H(+) [RHEA:13493]
Step 3 of 4: dihydroxy-acid dehydratase (EC 4.2.1.9). Genes: ilvD (E1283_27370, A0A4R4SW63)
  (2R,3R)-2,3-dihydroxy-3-methylpentanoate = (S)-3-methyl-2-oxopentanoate + H2O [RHEA:27694]
  (2R)-2,3-dihydroxy-3-methylbutanoate = 3-methyl-2-oxobutanoate + H2O [RHEA:24809]
Step 4 of 4: branched-chain-amino-acid transaminase (EC 2.6.1.42). Genes: E1283_26740 (A0A4R4SX74)
  L-leucine + 2-oxoglutarate = 4-methyl-2-oxopentanoate + L-glutamate [RHEA:18321]
  L-valine + 2-oxoglutarate = 3-methyl-2-oxobutanoate + L-glutamate [RHEA:24813]
  L-isoleucine + 2-oxoglutarate = (S)-3-methyl-2-oxopentanoate + L-glutamate [RHEA:24801]

Not placed at a step:
Other members. Genes: E1283_12040 (A0A4V2Y393)

Pathway: L-isoleucine biosynthesis (amino-acid biosynthesis) in Streptomyces hainanensis.
